L-arginine degradation via AST pathway in Pseudidiomarina woesei

Class: Amino-acid degradation. Proteins placed by automatic annotation (unreviewed entries).

Sub-pathway: L-glutamate and succinate from L-arginine
Step 2 of 5: N-succinylarginine dihydrolase (EC 3.5.3.23). Genes: astB (Ga0061064_0676, A0A0K6GYE5)
  N(2)-succinyl-L-arginine + 2 H2O + 2 H(+) = N(2)-succinyl-L-ornithine + 2 NH4(+) + CO2 [RHEA:19533]
Step 4 of 5: succinylglutamate-semialdehyde dehydrogenase (EC 1.2.1.71). Genes: astD (Ga0061064_1225, A0A0K6H3B7)
  N-succinyl-L-glutamate 5-semialdehyde + NAD(+) + H2O = N-succinyl-L-glutamate + NADH + 2 H(+) [RHEA:10812]
Step 5 of 5: succinylglutamate desuccinylase (EC 3.5.1.96). Genes: astE (Ga0061064_1003, A0A0K6H1B6)
  N-succinyl-L-glutamate + H2O = L-glutamate + succinate [RHEA:15169]
